# Cysteine and methionine metabolism - Streptococcus parasuis
KEGG pathway spab00270
Organism: Streptococcus parasuis (Prokaryotes > Bacteria > Bacilli > Streptococcus)
The steps and any description are KEGG's general ones. This genome's genes are matched to them by orthology.
Class: Metabolism > Amino acid metabolism

Cysteine and methionine are sulfur-containing amino acids. Cysteine is synthesized from serine through different pathways in different organism groups. In bacteria and plants, cysteine is converted from serine (via acetylserine) by transfer of hydrogen sulfide. In animals, methionine-derived homocysteine is used as sulfur source and its condensation product with serine (cystathionine) is converted to cysteine. Cysteine is metabolized to pyruvate in multiple routes. Methionine is an essential amino acid, which animals cannot synthesize. In bacteria and plants, methionine is synthesized from aspartate. S-Adenosylmethionine (SAM), synthesized from methionine and ATP, is a methyl group donor in many important transfer reactions including DNA methylation for regulation of gene expression. SAM may also be used to regenerate methionine in the methionine salvage pathway.

## Methionine biosynthesis, aspartate => homoserine => methionine (module M00017, complete in this genome)
1) L-Aspartate => 4-Phospho-L-aspartate. ATP + L-Aspartate <=> ADP + 4-Phospho-L-aspartate (R00480, EC 2.7.2.4). Catalysed by aspartate kinase: KQ224_04335.
2) 4-Phospho-L-aspartate => L-Aspartate 4-semialdehyde. L-Aspartate 4-semialdehyde + Orthophosphate + NADP+ <=> 4-Phospho-L-aspartate + NADPH + H+ (R02291, EC 1.2.1.11). Catalysed by aspartate-semialdehyde dehydrogenase: KQ224_01880.
3) L-Aspartate 4-semialdehyde <=> L-Homoserine. L-Homoserine + NAD+ <=> L-Aspartate 4-semialdehyde + NADH + H+ (R01773, EC 1.1.1.3). Catalysed by homoserine dehydrogenase: KQ224_00770. Alternatively: L-Homoserine + NADP+ <=> L-Aspartate 4-semialdehyde + NADPH + H+ (R01775, EC 1.1.1.3). Catalysed by homoserine dehydrogenase: KQ224_00770.
4) L-Homoserine <=> O-Succinyl-L-homoserine. Succinyl-CoA + L-Homoserine <=> CoA + O-Succinyl-L-homoserine (R01777, EC 2.3.1.46). Catalysed by homoserine O-succinyltransferase/O-acetyltransferase: metA (KQ224_01720).
5) O-Succinyl-L-homoserine => L-Cystathionine. O-Succinyl-L-homoserine + L-Cysteine <=> L-Cystathionine + Succinate (R03260, EC 2.5.1.48). Catalysed by cystathionine gamma-synthase: KQ224_10240.
6) From the product of step 3: L-Homoserine => O-Phospho-L-homoserine. ATP + L-Homoserine <=> ADP + O-Phospho-L-homoserine (R01771, EC 2.7.1.39). Catalysed by homoserine kinase: thrB (KQ224_00775).
7) O-Phospho-L-homoserine => L-Cystathionine. Reaction R13363. No gene is listed for this step.
8) L-Cystathionine => L-Homocysteine. L-Cystathionine + H2O <=> L-Homocysteine + Ammonia + Pyruvate (R01286, EC 4.4.1.13). Catalysed by cysteine-S-conjugate beta-lyase: KQ224_10245.
9) L-Homocysteine => L-Methionine. 5-Methyltetrahydropteroyltri-L-glutamate + L-Homocysteine <=> Tetrahydropteroyltri-L-glutamate + L-Methionine (R04405, EC 2.1.1.14). Catalysed by 5-methyltetrahydropteroyltriglutamate--homocysteine methyltransferase: metE (KQ224_04210).

## Cysteine biosynthesis, serine => cysteine (module M00021, complete in this genome)
1) L-Serine <=> O-Acetyl-L-serine. L-Serine + Acetyl-CoA <=> O-Acetyl-L-serine + CoA (R00586, EC 2.3.1.30). Catalysed by serine O-acetyltransferase: cysE (KQ224_05515).
2) O-Acetyl-L-serine + Hydrogen sulfide => L-Cysteine. O-Acetyl-L-serine + Hydrogen sulfide <=> L-Cysteine + Acetate (R00897, EC 2.5.1.47). Catalysed by cysteine synthase: cysK (KQ224_05095).

## Cysteine biosynthesis, methionine => cysteine (module M00609, partly present)
1) L-Methionine => S-Adenosyl-L-methionine. Orthophosphate + Diphosphate + S-Adenosyl-L-methionine <=> ATP + L-Methionine + H2O (R00177, EC 2.5.1.6). Catalysed by S-adenosylmethionine synthetase: metK (KQ224_09385).
2) S-Adenosyl-L-methionine => S-Adenosyl-L-homocysteine. Reaction R10404. No gene is listed for this step.
3) S-Adenosyl-L-homocysteine => S-Ribosyl-L-homocysteine. S-Adenosyl-L-homocysteine + H2O <=> S-Ribosyl-L-homocysteine + Adenine (R00194, EC 3.2.2.9). Catalysed by adenosylhomocysteine nucleosidase: KQ224_09580.
4) S-Ribosyl-L-homocysteine => L-Homocysteine. S-Ribosyl-L-homocysteine <=> (S)-4,5-Dihydroxypentane-2,3-dione + L-Homocysteine (R01291, EC 4.4.1.21). Catalysed by S-ribosylhomocysteine lyase: KQ224_05165.
5) L-Homocysteine => L-Cystathionine. Reaction R10305. No gene is listed for this step.
6) L-Cystathionine <=> L-Cysteine. Reaction R01001. No gene is listed for this step.

## Further reactions
  S-Adenosylmethioninamine => 5'-Methylthioadenosine. S-Adenosylmethioninamine + Putrescine <=> 5'-Methylthioadenosine + Spermidine (R01920, EC 2.5.1.16). Catalysed by spermidine synthase: speE (KQ224_02805).
  5'-Methylthioadenosine => 5-Methylthio-D-ribose. 5'-Methylthioadenosine + H2O <=> Adenine + 5-Methylthio-D-ribose (R01401, EC 3.2.2.9). Catalysed by adenosylhomocysteine nucleosidase: KQ224_09580.
  S-Adenosyl-L-methionine => S-Adenosyl-L-homocysteine. S-Adenosyl-L-methionine + DNA cytosine <=> S-Adenosyl-L-homocysteine + 5-Methylcytosine in DNA (R04858, EC 2.1.1.37). Catalysed by DNA (cytosine-5)-methyltransferase 1: dcm (KQ224_00015).
  Methanethiol => L-Methionine. O-Acetyl-L-homoserine + Methanethiol <=> L-Methionine + Acetate (R00651, EC 2.5.1.49). Catalysed by O-acetylhomoserine (thiol)-lyase: KQ224_01410.
  L-Homoserine => O-Acetyl-L-homoserine. Acetyl-CoA + L-Homoserine <=> CoA + O-Acetyl-L-homoserine (R01776, EC 2.3.1.31). Catalysed by homoserine O-succinyltransferase/O-acetyltransferase: metA.
  O-Acetyl-L-homoserine => L-Homocysteine. O-Acetyl-L-homoserine + Hydrogen sulfide <=> L-Homocysteine + Acetate (R01287, EC 2.5.1.49). Catalysed by O-acetylhomoserine (thiol)-lyase: KQ224_01410.
  O-Acetyl-L-homoserine => L-Homocysteine. O-Acetyl-L-homoserine + Thiosulfate + Thioredoxin + H+ <=> L-Homocysteine + Sulfite + Thioredoxin disulfide + Acetate (R02026). Catalysed by cystathionine gamma-synthase: KQ224_10240; O-acetylhomoserine (thiol)-lyase: KQ224_01410.
  O-Acetyl-L-homoserine => L-Cystathionine. O-Acetyl-L-homoserine + L-Cysteine <=> L-Cystathionine + Acetate (R03217, EC 2.5.1.48). Catalysed by cystathionine gamma-synthase: KQ224_10240.
  O-Succinyl-L-homoserine => 2-Oxobutanoate. O-Succinyl-L-homoserine + H2O <=> 2-Oxobutanoate + Succinate + Ammonia (R00999, EC 2.5.1.48). Catalysed by cystathionine gamma-synthase: KQ224_10240.
  2-Oxobutanoate <=> (S)-2-Aminobutanoate. (S)-2-Aminobutanoate + 2-Oxoglutarate <=> 2-Oxobutanoate + L-Glutamate (R10991, EC 2.6.1.42). Catalysed by branched-chain amino acid aminotransferase: KQ224_01075.
  O-Succinyl-L-homoserine => L-Homocysteine. O-Succinyl-L-homoserine + Hydrogen sulfide <=> L-Homocysteine + Succinate (R01288, EC 2.5.1.48). Catalysed by cystathionine gamma-synthase: KQ224_10240.
  L-Cysteine <=> Pyruvate. L-Cysteine + H2O <=> Hydrogen sulfide + Pyruvate + Ammonia (R00782, EC 4.4.1.13). Catalysed by cysteine-S-conjugate beta-lyase: KQ224_10245.
  Mercaptopyruvate => 3-Mercaptolactate. 3-Mercaptolactate + NAD+ <=> Mercaptopyruvate + NADH + H+ (R03104, EC 1.1.1.27). Catalysed by L-lactate dehydrogenase: KQ224_01530.
  L-Cystine => Thiocysteine. L-Cystine + H2O <=> Pyruvate + Ammonia + Thiocysteine (R02408, EC 4.4.1.13). Catalysed by cysteine-S-conjugate beta-lyase: KQ224_10245.
  L-Serine => Dehydroalanine. L-Serine <=> Dehydroalanine + H2O (R00590, EC 4.3.1.17). Catalysed by L-serine dehydratase: sdaAA (KQ224_06895), sdaAB (KQ224_06900).
  O-Phospho-L-serine <=> 3-Phosphonooxypyruvate. O-Phospho-L-serine + 2-Oxoglutarate <=> 3-Phosphonooxypyruvate + L-Glutamate (R04173, EC 2.6.1.52). Catalysed by phosphoserine aminotransferase: serC (KQ224_10670).
  3-Phosphonooxypyruvate <=> 3-Phospho-D-glycerate. 3-Phospho-D-glycerate + NAD+ <=> 3-Phosphonooxypyruvate + NADH + H+ (R01513, EC 1.1.1.95). Catalysed by D-3-phosphoglycerate dehydrogenase / 2-oxoglutarate reductase: KQ224_10680.
  O-Phospho-L-serine => L-Cysteine. O-Phospho-L-serine + Hydrogen sulfide <=> L-Cysteine + Orthophosphate (R07274, EC 2.5.1.47). Catalysed by cysteine synthase: cysK.
  L-Methionine S-oxide => L-Methionine. L-Methionine + Thioredoxin disulfide + H2O <=> L-Methionine S-oxide + Thioredoxin (R02025, EC 1.8.4.14). Catalysed by L-methionine (R)-S-oxide reductase: KQ224_09350.

## Modules complete in this genome
  Cysteine biosynthesis, serine => cysteine (M00021)
  Methionine biosynthesis, aspartate => homoserine => methionine (M00017)
